Pathway: Bacterial secretion system - Candidatus Tokpelaia hoelldoblerii
KEGG pathway thd03070
Organism: Candidatus Tokpelaia hoelldoblerii (Prokaryotes > Bacteria > Alphaproteobacteria > Tokpelaia)
The steps and any description are KEGG's general ones. This genome's genes are matched to them by orthology.
Class: Environmental Information Processing > Membrane transport

Genes
* BHV28_05250: TolC family type I secretion outer membrane protein [K12340]
* secD (BHV28_09880): Protein-export membrane protein SecD [K12257]
* secE (BHV28_05710): Protein translocase subunit SecE [K03073]
* secG (BHV28_06600): Protein translocase subunit secG [K03075]
* secY (BHV28_05590): Protein translocase subunit SecY [K03076]
* yajC (BHV28_06500): Preprotein translocase subunit YajC [K03210]
* yidC (BHV28_11380): Membrane protein insertase YidC [K03217]
* secA (BHV28_15210): Protein translocase subunit SecA [K03070; EC 7.4.2.8]
* ftsY (BHV28_17270): Signal recognition particle receptor FtsY [K03110]
* secB (BHV28_15910): Protein-export protein SecB [K03071]
* ffh (BHV28_16880): Signal recognition particle protein [K03106; EC 3.6.5.4]
* tatA (BHV28_07090): Sec-independent protein translocase protein TatA [K03116]
* tatB (BHV28_07100): Sec-independent protein translocase protein TatB [K03117]
* tatC (BHV28_07110): Sec-independent protein translocase protein TatC [K03118]
